Organism: Vibrio aquimaris. Proteins placed by automatic annotation (unreviewed entries).

Sub-pathway: D-fructose 6-phosphate from N-acetylneuraminate
Step 5 of 5: glucosamine-6-phosphate deaminase (EC 3.5.99.6). Genes: nagB (FIV01_19220, A0A5P9CS68)
  alpha-D-glucosamine 6-phosphate + H2O = beta-D-fructose 6-phosphate + NH4(+) [RHEA:12172]

Pathway: N-acetylneuraminate degradation (amino-sugar metabolism) in Vibrio aquimaris.
